Lipid metabolism > phytosterol biosynthesis > phytosterol homeostasis > regulatory protein (HISE1)
Oryza sativa ssp. indica, MapMan bin assignment (PLAZA 5.0)

Identifier: 5.5.5.1
Parent bin: Lipid metabolism > phytosterol biosynthesis > phytosterol homeostasis

Genes assigned to this bin (1):
- OsR498G0306718200.01
